Purine catabolism in Peptoniphilus obesi ph1
Subsystem of AGORA2 Peptoniphilus obesi ph1, a genome-scale metabolic model of Peptoniphilus obesi ph1, version 2.01. It holds 7 reactions and 4 genes.
Reactions are grouped by the subsystem they have in other AGORA2 strains.

1. 5aizc decarboxylase, EC 4.1.1.21
   5-amino-1-(5-phospho-D-ribosyl)imidazole-4-carboxylate + H+ => 5-amino-1-(5-phospho-D-ribosyl)imidazole + CO2  (cytoplasm)
   Genes: (HGPB_RS04345 and unknown gene) or HGPB_RS04345

2. Purine-Nucleoside Phosphorylase (Deoxyadenosine), EC 2.4.2.1
   2-deoxyadenosine + phosphate <=> 2-Deoxy-D-ribose 1-phosphate + Adenine  (cytoplasm)
   Genes: HGPB_RS05095

3. Purine-Nucleoside Phosphorylase (Deoxyguanosine), EC 2.4.2.1, 2.4.2.4
   Deoxyguanosine + phosphate <=> 2-Deoxy-D-ribose 1-phosphate + Guanine  (cytoplasm)
   Genes: HGPB_RS05095

4. Purine-Nucleoside Phosphorylase (Deoxyinosine), EC 2.4.2.1, 2.4.2.4
   Deoxyinosine + phosphate <=> 2-Deoxy-D-ribose 1-phosphate + Hypoxanthine  (cytoplasm)
   Genes: HGPB_RS05095

5. Purine-Nucleoside Phosphorylase (Inosine), EC 2.4.2.1, 2.4.2.15
   Inosine + phosphate <=> Hypoxanthine + alpha-D-Ribose 1-phosphate  (cytoplasm)
   Genes: HGPB_RS05095

6. Purine-Nucleoside Phosphorylase (Guanosine), EC 2.4.2.1, 2.4.2.15
   Guanosine + phosphate <=> Guanine + alpha-D-Ribose 1-phosphate  (cytoplasm)
   Genes: HGPB_RS05095

7. Xanthine phosphoribosyltransferase, reversible, EC 2.4.2.22, 2.4.2.8
   Diphosphate + Xanthosine 5-phosphate <=> 5-Phospho-alpha-D-ribose 1-diphosphate + Xanthine  (cytoplasm)
   Genes: HGPB_RS06395 or HGPB_RS02910